# Bacterial chemotaxis - Ruminiclostridium cellulolyticum
KEGG pathway cce02030
Organism: Ruminiclostridium cellulolyticum (Prokaryotes > Bacteria > Clostridia > Ruminiclostridium)
The steps and any description are KEGG's general ones. This genome's genes are matched to them by orthology.
Class: Cellular Processes > Cell motility

Chemotaxis is the process by which cells sense chemical gradients in their environment and then move towards more favorable conditions. In chemotaxis, events at the receptors control autophosphorylation of the CheA histidine kinase, and the phosphohistidine is the substrate for the response regulator CheY, which catalyzes the transfer of the phosphoryl group to a conserved aspartate. The resulting CheY-P can interact with the switch mechanism in the motor. This interaction causes a change in behavior, such as in direction or speed of rotation of flagella.

Interactions and regulation (reference wiring, genes placed by orthology)
- Ccel_2315 [cheA]/Ccel_2027 [cheA] activates Ccel_2037 [cheY]/Ccel_2316 [cheY]/Ccel_1794 [cheY] and Ccel_2310 [cheB]/Ccel_2028 [cheB] by phosphorylation.
- Ccel_2310 [cheB]/Ccel_2028 [cheB] activates and inhibits Ccel_2179 [mcp] group (Ccel_2179 [mcp], Ccel_0219 [mcp], Ccel_0221 [mcp], Ccel_0287 [mcp], Ccel_0493 [mcp], Ccel_0496 [mcp], Ccel_2237 [mcp], Ccel_2313 [mcp], Ccel_2636 [mcp], Ccel_2886 [mcp], Ccel_2888 [mcp], Ccel_3226 [mcp], Ccel_3234 [mcp], Ccel_1383 [mcp], Ccel_0049 [mcp]) by demethylation.
- Ccel_2179 [mcp] group activates the complex of Ccel_2314 [cheW] group (Ccel_2314 [cheW], Ccel_0588 [cheW], Ccel_2099 [cheW], Ccel_2026 [cheW]) + Ccel_2315 [cheA]/Ccel_2027 [cheA].
- Ccel_2037 [cheY]/Ccel_2316 [cheY]/Ccel_1794 [cheY] acts indirectly on the complex of Ccel_2038 [fliN] + Ccel_2039 [fliM] + Ccel_2050 [fliG].
- Ccel_2037 [cheY]/Ccel_2316 [cheY]/Ccel_1794 [cheY] dissociates from Ccel_2025 [cheC].
- Ccel_2025 [cheC] binds Ccel_2024 [cheD].
- Ccel_2024 [cheD] activates Ccel_2179 [mcp] group.
- The complex of Ccel_2038 [fliN] + Ccel_2039 [fliM] + Ccel_2050 [fliG] acts indirectly on the complex of Ccel_0264 [motA] + Ccel_0263 [motB].
- Ccel_1727 [cheR] activates and inhibits Ccel_2179 [mcp] group by methylation.
- Ccel_2279 [cheX] inhibits Ccel_2037 [cheY]/Ccel_2316 [cheY]/Ccel_1794 [cheY] by dephosphorylation.
- Ccel_2038 [fliN] inhibits Ccel_2037 [cheY]/Ccel_2316 [cheY]/Ccel_1794 [cheY] by dephosphorylation.
- D-Ribose activates Ccel_1984 [rbsB].

Genes
- Ccel_2179: methyl-accepting chemotaxis sensory transducer [K03406]
- Ccel_0219: methyl-accepting chemotaxis sensory transducer [K03406]
- Ccel_0221: methyl-accepting chemotaxis sensory transducer [K03406]
- Ccel_0287: methyl-accepting chemotaxis sensory transducer [K03406]
- Ccel_0493: methyl-accepting chemotaxis sensory transducer [K03406]
- Ccel_0496: methyl-accepting chemotaxis sensory transducer [K03406]
- Ccel_2237: methyl-accepting chemotaxis sensory transducer [K03406]
- Ccel_2313: methyl-accepting chemotaxis sensory transducer [K03406]
- Ccel_2636: methyl-accepting chemotaxis sensory transducer [K03406]
- Ccel_2886: methyl-accepting chemotaxis sensory transducer [K03406]
- Ccel_2888: methyl-accepting chemotaxis sensory transducer [K03406]
- Ccel_3226: methyl-accepting chemotaxis sensory transducer [K03406]
- Ccel_3234: methyl-accepting chemotaxis sensory transducer [K03406]
- Ccel_1383: methyl-accepting chemotaxis sensory transducer [K03406]
- Ccel_0049: methyl-accepting chemotaxis sensory transducer [K03406]
- Ccel_1984: periplasmic binding protein/LacI transcriptional regulator [K10439]
- Ccel_2315: CheA signal transduction histidine kinase [K03407; EC 2.7.13.3]
- Ccel_2027: CheA signal transduction histidine kinase [K03407; EC 2.7.13.3]
- Ccel_2314: CheW protein [K03408]
- Ccel_0588: CheW protein [K03408]
- Ccel_2099: CheW protein [K03408]
- Ccel_2026: CheW protein [K03408]
- Ccel_2037: response regulator receiver protein [K03413]
- Ccel_2316: response regulator receiver protein [K03413]
- Ccel_1794: response regulator receiver protein [K03413]
- Ccel_2025: CheC, inhibitor of MCP methylation [K03410]
- Ccel_2279: CheC domain protein [K03409]
- Ccel_2310: CheB methylesterase [K03412; EC 3.1.1.61, 3.5.1.44]
- Ccel_2028: response regulator receiver modulated CheB methylesterase [K03412; EC 3.1.1.61, 3.5.1.44]
- Ccel_2024: CheD [K03411; EC 3.5.1.44]
- Ccel_1727: MCP methyltransferase, CheR-type [K00575; EC 2.1.1.80]
- Ccel_2050: flagellar motor switch protein FliG [K02410]
- Ccel_2039: flagellar motor switch protein FliM [K02416]
- Ccel_2038: CheC, inhibitor of MCP methylation / FliN fusion protein [K02417]
- Ccel_0264: MotA/TolQ/ExbB proton channel [K02556]
- Ccel_0263: OmpA/MotB domain protein [K02557]
